HSFA7/ HSFA6B-regulatory network-induced by drought and ABA.

Organism: Arabidopsis halleri
Source: Plant Reactome R-AHA-9623703

Inferred computationally, by protein orthology, from the curated rice pathway; names of forms and residue numbers follow that pathway's proteins.

Part of: Response to Drought
Sub-pathways:
- Abscisic acid (ABA) mediated signaling

Genes (sub-pathways included) (16): g00383, g00547, g02401, g02700, g04035, g04829, g05897, g06972, g07267, g07676, g11054, g14992, g22209, g22590, g25935, g25936